Pentose phosphate pathway in Candidatus Thiodictyon syntrophicum Cad16T

Genome GCF_002813775.1 (Gammaproteobacteria); 6 of 8 orthologous groups present.

- Zwf, Glucose-6-phosphate dehydrogenase (COG0364; EC 1.1.1.49): THSYN_RS10140 (WP_100919036.1, 492 aa)
  D-glucose 6-phosphate + NADP(+) = 6-phospho-D-glucono-1,5-lactone + NADPH + H(+)
- Pgl, 6-phosphogluconolactonase (COG0363; EC 3.1.1.31): THSYN_RS28690 (WP_100922134.1, 238 aa)
  6-phospho-D-glucono-1,5-lactone + H2O = 6-phospho-D-gluconate + H(+)
- Rpe, Ribulose-5-phosphate 3-epimerase (COG0036; EC 5.1.3.1): THSYN_RS22285 (WP_100921064.1, 230 aa)
  D-ribulose 5-phosphate = D-xylulose 5-phosphate
- RpiA, Ribose 5-phosphate isomerase A (COG0120; EC 5.3.1.6): THSYN_RS00975 (WP_100917486.1, 219 aa)
  aldehydo-D-ribose 5-phosphate = D-ribulose 5-phosphate
- TktA, Transketolase (COG0021; EC 2.2.1.1): THSYN_RS04870 (WP_100918141.1, 668 aa)
  D-sedoheptulose 7-phosphate + D-glyceraldehyde 3-phosphate = aldehydo-D-ribose 5-phosphate + D-xylulose 5-phosphate
- TalB, Transaldolase (COG0176; EC 2.2.1.2): THSYN_RS10480 (WP_100919091.1, 323 aa)
  D-sedoheptulose 7-phosphate + D-glyceraldehyde 3-phosphate = D-erythrose 4-phosphate + beta-D-fructose 6-phosphate
Not found in this genome: Gnd (COG0362), RpiB (COG0698)
